Organism: Marinobacter algicola DG893. Proteins placed by automatic annotation (unreviewed entries).

Sub-pathway: pyridoxal 5'-phosphate from pyridoxine 5'-phosphate
Step 1 of 1: pyridoxal 5'-phosphate synthase (EC 1.4.3.5). Genes: pdxH (MDG893_17492, A6F3L8)
  pyridoxine 5'-phosphate + O2 = pyridoxal 5'-phosphate + H2O2 [RHEA:15149]
  pyridoxamine 5'-phosphate + O2 + H2O = pyridoxal 5'-phosphate + H2O2 + NH4(+) [RHEA:15817]

Pathway: pyridoxal 5'-phosphate salvage (cofactor metabolism) in Marinobacter algicola DG893.
